Organism: Pseudarthrobacter sulfonivorans. Proteins placed by automatic annotation (unreviewed entries).

Sub-pathway: GMP from XMP (L-Gln route)
Step 1 of 1: GMP synthase (glutamine-hydrolyzing) (EC 6.3.5.2). Genes: guaA (AU252_17465, A0A0U3PEG5)
  XMP + L-glutamine + ATP + H2O = GMP + L-glutamate + AMP + diphosphate + 2 H(+) [RHEA:11680]

Pathway: GMP biosynthesis (purine metabolism) in Pseudarthrobacter sulfonivorans.
